Organism: Petunia axillaris
Source: MapMan bin assignment (PLAZA 5.0)

Genes assigned to this bin (1):
- Peaxi162Scf00928g00131

MapMan bin: Protein homeostasis > ubiquitin-proteasome system > 26S proteasome > 20S core particle > alpha-type components > component alpha type-1
Identifier: 19.2.5.1.1.1
Parent bin: Protein homeostasis > ubiquitin-proteasome system > 26S proteasome > 20S core particle > alpha-type components
